Organism: Devosia geojensis. Proteins placed by automatic annotation (unreviewed entries).

Sub-pathway: UDP from UMP (UMPK route)
Step 1 of 1: UMP kinase (EC 2.7.4.22). Genes: pyrH (VE25_13005, A0A0F5FS53)
  UMP + ATP = UDP + ADP [RHEA:24400]

Sub-pathway: CTP from UDP
Step 2 of 2: CTP synthase (glutamine hydrolyzing) (EC 6.3.4.2). Genes: pyrG (VE25_12870, A0A0F5FR98)
  UTP + L-glutamine + ATP + H2O = CTP + L-glutamate + ADP + phosphate + 2 H(+) [RHEA:26426]
  L-glutamine + H2O = L-glutamate + NH4(+) [RHEA:15889]
  UTP + NH4(+) + ATP = CTP + ADP + phosphate + 2 H(+) [RHEA:16597]

Pathway: CTP biosynthesis via de novo pathway (pyrimidine metabolism) in Devosia geojensis.
